Organism: Setaria italica
Source: MapMan bin assignment (PLAZA 5.0)

Genes assigned to this bin (9):
Seita.1G062400, Seita.1G360800, Seita.1G360900, Seita.1G361000, Seita.2G147600, Seita.5G035700, Seita.5G057600, Seita.6G105100, Seita.6G163400

MapMan bin: Cell wall organisation > lignin > monolignol biosynthesis > cinnamoyl-CoA reductase (CCR)
Identifier: 21.6.1.5
Parent bin: Cell wall organisation > lignin > monolignol biosynthesis
